MapMan bin: Protein biosynthesis > organelle translation machineries > plastidial ribosome > large subunit proteome > psRPL12 component
Species: Chondrus crispus
Database: MapMan bin assignment (Mercator4 X4, Ensembl Plants 39)
Identifier: 17.6.2.1.10
Parent bin: Protein biosynthesis > organelle translation machineries > plastidial ribosome > large subunit proteome

Genes assigned to this bin (1):
- rpl12 (50S ribosomal protein L12)
